Nucleotide excision repair - Leptodesmis sichuanensis
KEGG pathway lsc03420
Organism: Leptodesmis sichuanensis (Prokaryotes > Bacteria > Cyanobacteriota > Leptodesmis)
Projected from a reference pathway through KEGG orthologs, so not all of it need apply to this organism.
Class: Genetic Information Processing > Replication and repair

Nucleotide excision repair (NER) is a mechanism to recognize and repair bulky DNA damage caused by compounds, environmental carcinogens, and exposure to UV-light. In humans hereditary defects in the NER pathway are linked to at least three diseases: xeroderma pigmentosum (XP), Cockayne syndrome (CS), and trichothiodystrophy (TTD). The repair of damaged DNA involves at least 30 polypeptides within two different sub-pathways of NER known as transcription-coupled repair (TCR-NER) and global genome repair (GGR-NER). TCR refers to the expedited repair of lesions located in the actively transcribed strand of genes by RNA polymerase II (RNAP II). In GGR-NER the first step of damage recognition involves XPC-hHR23B complex together with XPE complex (in prokaryotes, uvrAB complex). The following steps of GGR-NER and TCR-NER are similar.

## Genes
* mfd (KIK02_03745): transcription-repair coupling factor [K03723; EC 5.6.2.4]
* uvrA (KIK02_02550): excinuclease ABC subunit UvrA [K03701]
* uvrB (KIK02_18320): excinuclease ABC subunit UvrB [K03702]
* uvrC (KIK02_06415): excinuclease ABC subunit UvrC [K03703]
* KIK02_04190: ATP-dependent helicase [K03657; EC 5.6.2.4]
* pcrA (KIK02_19675): DNA helicase PcrA [K03657; EC 5.6.2.4]
* polA (KIK02_08075): DNA polymerase I [K02335; EC 2.7.7.7]
* ligA (KIK02_05765): NAD-dependent DNA ligase LigA [K01972; EC 6.5.1.2]
